Protein sumoylation in Sinosuthora webbiana

Class: Protein modification. Proteins placed by automatic annotation (unreviewed entries).

Other members. Genes: Uba2_0 (SINWEB_R11566, A0A7K4TUZ3), Nsmce2 (SINWEB_R14398, A0A7K4U3P8), Pias1_1 (SINWEB_R07604, A0A7K4UCT4), Pias2 (SINWEB_R05925, A0A7K4UDE1)
